One subsystem of 698961.3 (emmamglass/Gardnerella_Pangenome), a genome-scale metabolic model of Gardnerella bretellae: 3 reactions and 4 genes.
The model file names no subsystems; reactions are grouped by the subsystem or pathway that their identifiers have in BiGG, VMH, KEGG or MetaCyc, so a group may be only a fragment of its pathway.
Identifiers like gva:HMPREF0424_0867 are KEGG genes, often of other species, which seem to stand in for this genome's matching genes.

- Succinate + Q ⇌ QH2 + Fumarate in the cytosol. Complex_II (EC 1.3.5.1), encoded by gva:HMPREF0424_0867 or gva:HMPREF0424_0636.
- L-Malate ⇌ H2O + Fumarate in the cytosol. Fumarate Hydratase (EC 4.2.1.2), encoded by ccv:CCV52592_0433.
- L-Malate + NAD ⇌ Oxaloacetate + NADH + H+ in the cytosol. Malate Dehydrogenase (Nad) (EC 1.1.1.299, 1.1.1.37), encoded by gva:HMPREF0424_0584.

Subsystem: Citrate cycle (TCA cycle)